Biotin metabolism in Acinetobacter pittii IEC338SC
Subsystem of AGORA2 Acinetobacter pittii IEC338SC, a genome-scale metabolic model of Acinetobacter pittii IEC338SC, version 2.01. It holds 5 reactions and 7 genes.

1. 8-amino-7-oxononanoate synthase, EC 2.3.1.47
   L-alanine + H+ + Pimeloyl-CoA ⇌ 8-Amino-7-oxononanoate + CO2 + CoA  (cytosol)
   Genes: Acinetobacter_pittii_IEC338SC__.RAST.CDS.1196

2. adenosylmethionine-8-amino-7-oxononanoate transaminase, EC 2.6.1.62
   8-Amino-7-oxononanoate + S-Adenosyl-L-methionine ⇌ S-Adenosyl-4-methylthio-2-oxobutanoate + 7,8-Diaminononanoate  (cytosol)
   Genes: Acinetobacter_pittii_IEC338SC__.RAST.CDS.1195

3. dethiobiotin synthase, EC 6.3.3.3
   ATP + CO2 + 7,8-Diaminononanoate → ADP + Dethiobiotin + 3 H+ + phosphate  (cytosol)
   Genes: Acinetobacter_pittii_IEC338SC__.RAST.CDS.1198

4. Biotin synthase, EC 2.8.1.6
   S-Adenosyl-L-methionine + Dethiobiotin + Sulfur → Biotin + 5-Deoxyadenosine + H+ + L-methionine  (cytosol)
   Genes: Acinetobacter_pittii_IEC338SC__.RAST.CDS.2038

5. biotin-carboxyl-carrier-protein:carbon-dioxide ligase (ADP-forming)
   Holocarboxylase (biotin covalent bound to Lys residue of apoC) + ATP + Bicarbonate → ADP + Carboxybiotin-carboxyl-carrier protein + H+ + phosphate  (cytosol)
   Genes: unknown gene and (Acinetobacter_pittii_IEC338SC__.RAST.CDS.1762 or Acinetobacter_pittii_IEC338SC__.RAST.CDS.2630) and unknown gene and (Acinetobacter_pittii_IEC338SC__.RAST.CDS.1762 or Acinetobacter_pittii_IEC338SC__.RAST.CDS.2629)

Genes: Acinetobacter_pittii_IEC338SC__.RAST.CDS.1195, Acinetobacter_pittii_IEC338SC__.RAST.CDS.1196, Acinetobacter_pittii_IEC338SC__.RAST.CDS.1762, Acinetobacter_pittii_IEC338SC__.RAST.CDS.2630, Acinetobacter_pittii_IEC338SC__.RAST.CDS.2629, Acinetobacter_pittii_IEC338SC__.RAST.CDS.2038, Acinetobacter_pittii_IEC338SC__.RAST.CDS.1198